# Aminoacyl-tRNA biosynthesis - Desulfitobacterium nosdiversum
KEGG pathway dns00970
Organism: Desulfitobacterium nosdiversum (Prokaryotes > Bacteria > Clostridia > Desulfitobacterium)
Projected from a reference pathway through KEGG orthologs, so not all of it need apply to this organism.
Only part of this genome's gene assignments is listed here.
Class: Genetic Information Processing > Translation

[Reactions]
  L-Arginine => L-Arginyl-tRNA(Arg). ATP + L-Arginine + tRNA(Arg) <=> AMP + Diphosphate + L-Arginyl-tRNA(Arg) (R03646, EC 6.1.1.19). Catalysed by arginyl-tRNA synthetase: argS (ACHOLT_04040).
  L-Asparagine => L-Asparaginyl-tRNA(Asn). ATP + L-Asparagine + tRNA(Asn) <=> AMP + Diphosphate + L-Asparaginyl-tRNA(Asn) (R03648, EC 6.1.1.22). Catalysed by asparaginyl-tRNA synthetase: asnS (ACHOLT_04015).
  L-Asparaginyl-tRNA(Asn) => L-Aspartyl-tRNA(Asn). L-Asparaginyl-tRNA(Asn) + L-Glutamate + Orthophosphate + ADP <=> L-Aspartyl-tRNA(Asn) + L-Glutamine + ATP + H2O (R04212, EC 6.3.5.6). Catalysed by aspartyl-tRNA(Asn)/glutamyl-tRNA(Gln) amidotransferase subunit B: gatB (ACHOLT_17940); aspartyl-tRNA(Asn)/glutamyl-tRNA(Gln) amidotransferase subunit C: gatC (ACHOLT_17950).
  L-Glutamate => L-Glutamyl-tRNA(Gln). ATP + L-Glutamate + tRNA(Gln) <=> AMP + Diphosphate + L-Glutamyl-tRNA(Gln) (R03651, EC 6.1.1.24). Catalysed by nondiscriminating glutamyl-tRNA synthetase: gltX (ACHOLT_02020).
  Glutaminyl-tRNA => L-Glutamyl-tRNA(Gln). Glutaminyl-tRNA + L-Glutamate + Orthophosphate + ADP <=> L-Glutamyl-tRNA(Gln) + L-Glutamine + ATP + H2O (R03905, EC 6.3.5.7). Catalysed by aspartyl-tRNA(Asn)/glutamyl-tRNA(Gln) amidotransferase subunit B: gatB; aspartyl-tRNA(Asn)/glutamyl-tRNA(Gln) amidotransferase subunit C: gatC.
  Glycine => Glycyl-tRNA(Gly). ATP + Glycine + tRNA(Gly) <=> AMP + Diphosphate + Glycyl-tRNA(Gly) (R03654, EC 6.1.1.14). Catalysed by glycyl-tRNA synthetase alpha chain: glyQ (ACHOLT_07105).
  L-Lysine => L-Lysyl-tRNA. ATP + L-Lysine + tRNA(Lys) <=> AMP + Diphosphate + L-Lysyl-tRNA (R03658, EC 6.1.1.6). Catalysed by lysyl-tRNA synthetase, class II: lysS (ACHOLT_03300).
  L-Serine => L-Seryl-tRNA(Ser). ATP + L-Serine + tRNA(Ser) <=> AMP + Diphosphate + L-Seryl-tRNA(Ser) (R03662, EC 6.1.1.11). Catalysed by seryl-tRNA synthetase: serS (ACHOLT_03700).
  L-Glutamate => L-Glutamyl-tRNA(Glu). tRNA(Glu) + L-Glutamate + ATP <=> L-Glutamyl-tRNA(Glu) + Diphosphate + AMP (R05578, EC 6.1.1.24). Catalysed by nondiscriminating glutamyl-tRNA synthetase: gltX.
  L-Serine => L-Seryl-tRNA(Sec). ATP + L-Serine + tRNA(Sec) <=> AMP + Diphosphate + L-Seryl-tRNA(Sec) (R08218, EC 6.1.1.11). Catalysed by seryl-tRNA synthetase: serS.
